Endocytosis - Python bivittatus (Burmese python)
KEGG pathway pbi04144
Organism: Python bivittatus (Burmese python) (Eukaryotes > Animals > Reptiles > Squamata)
Genes are placed on KEGG's reference pathway by orthology. The organism may not use every step.
Class: Cellular Processes > Transport and catabolism

Endocytosis is a mechanism for cells to remove ligands, nutrients, and plasma membrane (PM) proteins, and lipids from the cell surface, bringing them into the cell interior. Transmembrane proteins entering through clathrin-dependent endocytosis (CDE) have sequences in their cytoplasmic domains that bind to the APs (adaptor-related protein complexes) and enable their rapid removal from the PM. In addition to APs and clathrin, there are numerous accessory proteins including dynamin. Depending on the various proteins that enter the endosome membrane, these cargoes are sorted to distinct destinations. Some cargoes, such as nutrient receptors, are recycled back to the PM. Ubiquitylated membrane proteins, such as activated growth-factor receptors, are sorted into intraluminal vesicles and eventually end up in the lysosome lumen via multivesicular endosomes (MVEs). There are distinct mechanisms of clathrin-independent endocytosis (CIE) depending upon the cargo and the cell type.

[Interactions and regulation (reference wiring, genes placed by orthology)]
* TGFBR1/TGFBR2/103063579 [TGFBR2] phosphorylates SMAD2/SMAD3.
* The complex of SH3KBP1 + SH3GL2 group (SH3GL2, SH3GL3, SH3GL1, SH3GLB1, SH3GLB2) + CBL/CBLB/CBLC binds EGFR group (EGFR, PDGFRA, FGFR2, FGFR3, FGFR4, IGF1R).
* The complex of EPN3/EPN2/EPN1 + EPS15/EPS15L1 binds EGFR group.
* The complex of CLTA group (CLTA, CLTB, CLTCL1, CLTC) + AP2A2 group (AP2A2, AP2A1, AP2B1, AP2M1, AP2S1) binds EHD2.
* CBL group (CBL, CBLB, CBLC, NEDD4L, MDM2, TRAF6, RNF41, ITCH, SMURF1, SMURF2, WWP1) ubiquitinates EGFR group.
* The complex of LDLRAP1/103065690 [LDLRAP1] + DAB2 binds LDLR.
* The complex of GRK7 group (GRK7, GRK2, GRK3, GRK5, GRK6, 103064613 [GRK4_5_6]) + ARRB2/ARRB1 phosphorylates CXCR4 group (CXCR4, 103054628 [CCR5], 103054863 [CCR5], 103048542 [CXCR2]).
* RHOA/103048136 [RHOA] binds IL2RB/IL2RG.
* SRC phosphorylates CAV1/103065936 [CAV3].
* 103065089 [EHD3] binds RBSN.
* RBSN binds RAB4A and EHD1.
* RAB4A binds RUFY1/RUFY2.
* EHD1 binds RAB11FIP2 group (RAB11FIP2, RAB11FIP5, RAB11FIP1, 112540281 [RAB11FIP1_2_5]).
* RAB11FIP2 group binds RAB11A/RAB11B/103050018 [RAB11A].
* VPS45 binds RBSN.
* CHMP5 binds VPS4B/VPS4A.
* VPS4B/VPS4A binds VTA1.
* CHMP7 binds CHMP4B/CHMP4A/CHMP4C.
* CHMP4B/CHMP4A/CHMP4C binds PDCD6IP.
* CHMP1A/CHMP1B binds the complex of VPS4B/VPS4A + VTA1 and CHMP2A/CHMP2B.
* MVB12A/MVB12B binds PDCD6IP.

[Genes]
* PIP5K1B (103050893): phosphatidylinositol 4-phosphate 5-kinase type-1 beta [K00889; EC 2.7.1.68]
* 103056181: phosphatidylinositol 4-phosphate 5-kinase type-1 beta [K00889; EC 2.7.1.68]
* PIP5K1A (103059441): putative PIP5K1A and PSMD4-like protein [K00889; EC 2.7.1.68]
* PIP5K1C (103062829): phosphatidylinositol 4-phosphate 5-kinase type-1 gamma [K00889; EC 2.7.1.68]
* GRK7 (103049908): rhodopsin kinase [K00909; EC 2.7.11.14]
* GRK2 (103064129): beta-adrenergic receptor kinase 1 [K00910; EC 2.7.11.15]
* GRK3 (103066055): beta-adrenergic receptor kinase 2 [K00910; EC 2.7.11.15]
* PLD2 (103048104): phospholipase D2 [K01115; EC 3.1.4.4]
* PLD1 (103062756): phospholipase D1 isoform X1 [K01115; EC 3.1.4.4]
* DNM1 (103056805): dynamin-1 [K01528; EC 3.6.5.5]
* HRAS (103065743): GTPase HRas [K02833]
* TRAF6 (103052063): TNF receptor-associated factor 6 [K03175; EC 2.3.2.27]
* 103051650: heat shock 70 kDa protein 1-like [K03283]
* HSPA8 (103051671): heat shock cognate 71 kDa protein [K03283]
* 103051884: heat shock 70 kDa protein II [K03283]
* 103059585: heat shock cognate 71 kDa protein-like [K03283]
* 103054628: C-C chemokine receptor type 5 [K04180]
* 103054863: C-C chemokine receptor type 5 [K04180]
* CXCR4 (103066628): C-X-C chemokine receptor type 4 [K04189]
* PARD3 (103063193): partitioning defective protein 3 [K04237]
* EGFR (103050691): epidermal growth factor receptor isoform X1 [K04361; EC 2.7.10.1]
* PDGFRA (103067713): platelet-derived growth factor receptor alpha [K04363; EC 2.7.10.1]
* TGFBR2 (103057562): TGF-beta receptor type-2 isoform X1 [K04388; EC 2.7.11.30]
* 103063579: TGF-beta receptor type-2-like [K04388; EC 2.7.11.30]
* CDC42 (103053939): cell division control protein 42 homolog isoform X1 [K04393]
* ARRB2 (103057321): beta-arrestin [K04439]
* ARRB1 (103067114): beta-arrestin [K04439]
* SMAD2 (103058841): mothers against decapentaplegic homolog 2 [K04500]
* 103048136: transforming protein RhoA-like [K04513]
* RHOA (103049329): transforming protein RhoA [K04513]
* CLTA (103051440): clathrin light chain A [K04644]
* CLTB (103064801): clathrin light chain B [K04645]
* CLTCL1 (103050659): clathrin heavy chain [K04646]
* CLTC (103055446): clathrin heavy chain [K04646]
* TGFBR1 (103059881): TGF-beta receptor type-1-like [K04674; EC 2.7.11.30]
* SMURF1 (103049498): E3 ubiquitin-protein ligase SMURF1 [K04678; EC 2.3.2.26]
* SMURF2 (103052692): E3 ubiquitin-protein ligase SMURF2 [K04678; EC 2.3.2.26]
* ZFYVE16 (103052222): MAD, mothers against decapentaplegic interacting protein [K04679]
* ZFYVE9 (103067470): MAD, mothers against decapentaplegic interacting protein [K04679]
* CBL (103056422): E3 ubiquitin-protein ligase CBL [K04707; EC 2.3.2.27]
* 103048542: C-X-C chemokine receptor type 2 [K05050]
* IL2RB (112541087): interleukin-2 receptor subunit beta [K05069]
* IL2RG (103061889): cytokine receptor common subunit gamma isoform X1 [K05070]
* IGF1R (103049336): insulin-like growth factor 1 receptor [K05087; EC 2.7.10.1]
* FGFR2 (103057830): fibroblast growth factor receptor 2 isoform X1 [K05093; EC 2.7.10.1]
* FGFR3 (103067086): fibroblast growth factor receptor 3 isoform X2 [K05094; EC 2.7.10.1]
* FGFR4 (103052689): fibroblast growth factor receptor 4 [K05095; EC 2.7.10.1]
* ITCH (103052699): E3 ubiquitin-protein ligase Itchy isoform X1 [K05632; EC 2.3.2.26]
* WWP1 (103062713): NEDD4-like E3 ubiquitin-protein ligase WWP1 isoform X1 [K05633; EC 2.3.2.26]
* SRC (103068084): proto-oncogene tyrosine-protein kinase Src [K05704; EC 2.7.10.2]
* GIT1 (103065374): G protein-coupled receptor kinase interactor 1 [K05737]
* ARPC5 (103063990): actin related protein 2/3 complex, subunit 5 [K05754]
* ARPC5L (103067739): actin related protein 2/3 complex, subunit 5 [K05754]
* ARPC3 (103048651): actin related protein 2/3 complex, subunit 3 [K05756]
* ARPC1A (103049255): actin related protein 2/3 complex, subunit 1A/1B [K05757]
* ARPC1B (103067085): actin related protein 2/3 complex, subunit 1A/1B [K05757]
* ARPC2 (103066937): actin related protein 2/3 complex, subunit 2 [K05758]
* PRKCI (103061522): protein kinase C iota type [K06069; EC 2.7.11.13]
* PARD6G (103048062): partitioning defective 6 homolog gamma [K06093]
* PARD6A (103063039): partitioning defective 6 homolog alpha [K06093]
* PARD6B (103065575): partitioning defective 6 homolog beta [K06093]
* CAV1 (103067393): caveolin 1 [K06278]
* TFRC (103066564): transferrin receptor [K06503]
* IGF2R (103064868): cation-independent mannose-6-phosphate receptor [K06564]
* MDM2 (103063483): E3 ubiquitin-protein ligase Mdm2 [K06643; EC 2.3.2.27]
* 103049787: major histocompatibility complex class I-related gene protein-like [K06751]
* 103052243: major histocompatibility complex class I-related gene protein-like [K06751]
* 103053196: major histocompatibility complex class I-related gene protein-like isoform X1 [K06751]
* 103053733: major histocompatibility complex class I-related gene protein-like [K06751]
* 103054229: major histocompatibility complex class I-related gene protein-like [K06751]
* 103054471: class I histocompatibility antigen, F10 alpha chain-like [K06751]
* 103054541: LOW QUALITY PROTEIN: major histocompatibility complex class I-related gene protein [K06751]
* 103057161: major histocompatibility complex class I-related gene protein-like [K06751]
* 103058885: MHC class I antigen [K06751]
* 103059798: class I histocompatibility antigen, F10 alpha chain-like [K06751]
* 103060761: major histocompatibility complex class I-related gene protein-like isoform X1 [K06751]
* 103064741: major histocompatibility complex class I-related gene protein-like isoform X2 [K06751]
* 103064902: BOLA class I histocompatibility antigen, alpha chain BL3-6-like [K06751]
* 103065697: major histocompatibility complex class I-related gene protein-like [K06751]
* 103065781: H-2 class I histocompatibility antigen, Q9 alpha chain-like isoform X1 [K06751]
* 103066805: major histocompatibility complex class I-related gene protein-like isoform X1 [K06751]
* 103066818: class I histocompatibility antigen, F10 alpha chain-like [K06751]
* 103066896: class I histocompatibility antigen, F10 alpha chain-like [K06751]
* 103067672: major histocompatibility complex class I-related gene protein-like [K06751]
* 112542419: HLA class I histocompatibility antigen, alpha chain F-like [K06751]
* 112542503: major histocompatibility complex class I-related gene protein-like [K06751]
* 103062306: ras-related protein Rab-35-like [K07876]
* RAB35 (103064790): ras-related protein Rab-35 [K07876]
* RAB4A (103050447): ras-related protein Rab-4A isoform X2 [K07879]
* RAB5A (103058604): ras-related protein Rab-5A [K07887]
* RAB5B (103054647): ras-related protein Rab-5B [K07888]
* RAB5C (103067681): ras-related protein Rab-5C [K07889]
* RAB31 (103053845): ras-related protein Rab-31 [K07891]
* RAB22A (103058802): ras-related protein Rab-22A isoform X2 [K07891]
* RAB7A (103053577): ras-related protein Rab-7a [K07897; EC 3.6.5.2]
* 103067281: ras-related protein rab7-like isoform X1 [K07897; EC 3.6.5.2]
* RAB8A (103050395): ras-related protein Rab-8A [K07901]
* RAB10 (103053750): ras-related protein Rab-10 [K07903]
* 112542586: LOW QUALITY PROTEIN: ras-related protein Rab-10-like [K07903]
* 103050018: ras-related protein Rab-11A-like [K07904]
* RAB11A (103051767): ras-related protein Rab-11A [K07904]
* RAB11B (103055703): ras-related protein Rab-11B [K07905]
* ARF1 (103053151): ADP-ribosylation factor 1 [K07937]
* 103063261: ADP-ribosylation factor-like [K07937]
* ARF3 (103052434): ADP-ribosylation factor 3 [K07938]
* ARF4 (103061580): ADP-ribosylation factor 4 [K07939]
* 103053714: ADP-ribosylation factor 6-like isoform X1 [K07941]
* ARF6 (103056865): ADP-ribosylation factor 6 [K07941]
* GRK5 (103055580): G protein-coupled receptor kinase 5 [K08291; EC 2.7.11.16]
* 103064613: G protein-coupled receptor kinase 5-like [K08291; EC 2.7.11.16]
* GRK6 (103065042): G protein-coupled receptor kinase 6 [K08291; EC 2.7.11.16]
* DNAJC6 (103060221): putative tyrosine-protein phosphatase auxilin [K09526]
* CAPZA2 (103056263): F-actin-capping protein subunit alpha [K10364]
* CAPZA1 (103067520): F-actin-capping protein subunit alpha [K10364]
* CAPZB (103054937): F-actin-capping protein subunit beta [K10365]
* KIF5A (103048284): kinesin family member 5 (plus-end-directed kinesin ATPase) [K10396; EC 5.6.1.3]
* KIF5C (103053582): kinesin family member 5 (plus-end-directed kinesin ATPase) [K10396; EC 5.6.1.3]
* KIF5B (103067802): kinesin family member 5 (plus-end-directed kinesin ATPase) [K10396; EC 5.6.1.3]
* SH3GL2 (103056975): endophilin-A [K11247]
* SH3GL3 (103058302): endophilin-A [K11247]
* SH3GL1 (103066846): endophilin-A [K11247]
* SH3GLB1 (103064674): endophilin-B1 isoform X1 [K11248]
* AP2A2 (103059910): AP-2 complex subunit alpha [K11824]
* AP2A1 (103060788): AP-2 complex subunit alpha [K11824]
* AP2B1 (103054037): AP-2 complex subunit beta-1 [K11825]
* AP2M1 (103049246): AP-2 complex subunit mu-1 [K11826]
* AP2S1 (103053537): AP-2 complex subunit sigma-1 [K11827]
* AP2S1 (103054195): AP-2 complex subunit sigma-1 [K11827]
* USP8 (103063176): ubiquitin carboxyl-terminal hydrolase 8 isoform X1 [K11839; EC 3.4.19.12]
* STAMBP (103065810): STAM-binding protein [K11866; EC 3.4.19.12]
* RNF41 (103063491): E3 ubiquitin-protein ligase NRDP1 [K11981; EC 2.3.2.27]
* HGS (103065558): hepatocyte growth factor-regulated tyrosine kinase substrate [K12182]
* TSG101 (103059680): tumor susceptibility gene 101 protein isoform X2 [K12183]
* VPS28 (103060816): ESCRT-I complex subunit VPS28 [K12184]
* VPS37C (103050741): ESCRT-I complex subunit VPS37 [K12185]
* VPS37A (103051646): ESCRT-I complex subunit VPS37 [K12185]
* VPS37D (103053778): ESCRT-I complex subunit VPS37 [K12185]
* VPS37B (103067751): ESCRT-I complex subunit VPS37 [K12185]
* MVB12A (103049130): ESCRT-I complex subunit MVB12 [K12186]
* MVB12B (103061392): ESCRT-I complex subunit MVB12 [K12186]
* SNF8 (103056623): ESCRT-II complex subunit VPS22 [K12188]
* 103060197: ESCRT-II complex subunit VPS22 [K12188]
* VPS25 (103051759): ESCRT-II complex subunit VPS25 [K12189]
* VPS36 (103060592): ESCRT-II complex subunit VPS36 [K12190]
* CHMP2A (103067012): charged multivesicular body protein 2a [K12191]
* CHMP2B (103061699): charged multivesicular body protein 2b [K12192]
* CHMP4B (103052999): charged multivesicular body protein 4b [K12194]
* CHMP4A (103061086): charged multivesicular body protein 4a [K12194]
* CHMP6 (103068206): charged multivesicular body protein 6 [K12195]
* VPS4B (103053086): vacuolar protein sorting-associated protein 4B [K12196]
* VPS4A (103056985): vacuolar protein sorting-associated protein 4A [K12196]
* CHMP1A (103058490): charged multivesicular body protein 1a [K12197]
* CHMP1B (103066125): charged multivesicular body protein 1b [K12197]
* CHMP5 (103061157): charged multivesicular body protein 5 [K12198]
* VTA1 (103067593): vacuolar protein sorting-associated protein VTA1 [K12199]
* PDCD6IP (103055990): programmed cell death 6-interacting protein isoform X2 [K12200]
* EHD2 (103067313): EH domain-containing protein 2 [K12469]
* SH3KBP1 (103060890): SH3 domain-containing kinase-binding protein 1 [K12470]
* EPN3 (103051551): epsin [K12471]
* EPN2 (103059069): epsin [K12471]
* EPN1 (103061984): epsin [K12471]
* EPS15 (103048623): epidermal growth factor receptor substrate 15 [K12472]
* EPS15L1 (103057689): epidermal growth factor receptor substrate 15 [K12472]
* LDLR (103053965): low-density lipoprotein receptor isoform X1 [K12473]
* LDLRAP1 (103057886): low density lipoprotein receptor adapter protein 1 [K12474]
* 103065690: low density lipoprotein receptor adapter protein 1 [K12474]
* DAB2 (103064729): disabled homolog 2 [K12475]
* 103065089: EH domain-containing protein 3 [K12476]
* EHD4 (103066959): EH domain-containing protein 4 [K12477]
* EEA1 (103067477): early endosome antigen 1 [K12478]
* VPS45 (103048689): vacuolar protein sorting-associated protein 45 [K12479]
* RABEP1 (103060261): Rab GTPase-binding effector protein 1 [K12480]
* RBSN (103058055): rabenosyn-5 [K12481]
* RUFY1 (103053920): RUN and FYVE domain-containing protein 1/2 [K12482]
* RUFY2 (103065952): RUN and FYVE domain-containing protein 1/2 [K12482]
* EHD1 (103063843): EH domain-containing protein 1 [K12483]
* RAB11FIP2 (103053789): Rab11 family-interacting protein 1/2/5 [K12484]
* RAB11FIP5 (103057359): Rab11 family-interacting protein 1/2/5 [K12484]
* RAB11FIP1 (103062204): Rab11 family-interacting protein 1/2/5 [K12484]
* 112540281: Rab11 family-interacting protein 1/2/5 [K12484]
* RAB11FIP4 (103061080): Rab11 family-interacting protein 3/4 [K12485]
* RAB11FIP3 (103066931): Rab11 family-interacting protein 3/4 [K12485]
* SMAP1 (103052704): stromal membrane-associated protein [K12486]
* SMAP2 (103057549): stromal membrane-associated protein [K12486]
* GIT2 (103051550): G protein-coupled receptor kinase interactor 2 [K12487]
* ASAP1 (103050698): Arf-GAP with SH3 domain, ANK repeat and PH domain-containing protein [K12488]
* ASAP2 (103059862): Arf-GAP with SH3 domain, ANK repeat and PH domain-containing protein [K12488]
* 103060704: Arf-GAP with SH3 domain, ANK repeat and PH domain-containing protein [K12488]
* ASAP3 (103067494): Arf-GAP with SH3 domain, ANK repeat and PH domain-containing protein [K12488]
* ACAP3 (103048992): Arf-GAP with coiled-coil, ANK repeat and PH domain-containing protein [K12489]
* ACAP1 (103056358): Arf-GAP with coiled-coil, ANK repeat and PH domain-containing protein [K12489]
* ACAP2 (103067725): Arf-GAP with coiled-coil, ANK repeat and PH domain-containing protein [K12489]
* ARAP3 (103057750): Arf-GAP with Rho-GAP domain, ANK repeat and PH domain-containing protein 3 [K12490]
* 103056152: Arf-GAP with GTPase, ANK repeat and PH domain-containing protein 1/3/4/5/6/9/11 [K12491]
* AGAP3 (103063382): Arf-GAP with GTPase, ANK repeat and PH domain-containing protein 1/3/4/5/6/9/11 [K12491]
* ARFGAP1 (103054474): ADP-ribosylation factor GTPase-activating protein 1 [K12492]
* ARFGAP3 (103062913): ADP-ribosylation factor GTPase-activating protein 2/3 [K12493]
* ARFGAP2 (103067104): ADP-ribosylation factor GTPase-activating protein 2/3 [K12493]
* IQSEC2 (103053436): IQ motif and SEC7 domain-containing protein [K12495]
* IQSEC1 (103067170): IQ motif and SEC7 domain-containing protein [K12495]
* AMPH (103048462): amphiphysin [K12562]
* BIN1 (103060157): amphiphysin [K12562]
* 103065936: caveolin 3 [K12959]
* NEDD4L (103067479): E3 ubiquitin-protein ligase NEDD4-like [K13305; EC 2.3.2.26]
* FOLR2 (103050457): folate receptor beta isoform X2 [K13649]
* PIP5KL1 (103063117): phosphatidylinositol 4-phosphate 5-kinase-like protein 1 [K13712; EC 2.7.1.68]
* CHMP7 (103056463): charged multivesicular body protein 7 isoform X1 [K15053]
* 103049979: actin-related protein 2 [K17260]
* ACTR2 (103056628): actin-related protein 2 [K17260]
* AGAP2 (103066463): Arf-GAP with GTPase, ANK repeat and PH domain-containing protein 2 [K17848]
* SNX2 (103057795): sorting nexin-1/2 [K17917]
* SNX1 (103062292): sorting nexin-1/2 [K17917]
* SNX3 (103051787): sorting nexin-3/12 [K17918]
* SNX12 (103064830): sorting nexin-3/12 [K17918]
* SNX4 (103063329): sorting nexin-4 [K17919]
* SNX6 (103056718): sorting nexin-5/6/32 [K17920]
* SNX5 (103063341): sorting nexin-5/6/32 [K17920]
* ARAP1 (103062869): Arf-GAP with Rho-GAP domain, ANK repeat and PH domain-containing protein 1 [K18439]
* 103054279: Arf-GAP with Rho-GAP domain, ANK repeat and PH domain-containing protein 2 [K18440]
* ARAP2 (103057059): Arf-GAP with Rho-GAP domain, ANK repeat and PH domain-containing protein 2 [K18440]
* CYTH4 (103056838): cytohesin [K18441]
* CYTH2 (103060407): cytohesin [K18441]
* CYTH3 (103063252): cytohesin [K18441]
* CYTH1 (103067857): cytohesin [K18441]
* ARFGEF1 (103058568): brefeldin A-inhibited guanine nucleotide-exchange protein [K18442]
* ARFGEF2 (103063355): brefeldin A-inhibited guanine nucleotide-exchange protein [K18442]
* GBF1 (103060227): Golgi-specific brefeldin A-resistance guanine nucleotide exchange factor 1 [K18443]
* WASHC1 (103049391): WASH complex subunit 1 [K18461]
* WASHC2C (103061555): WASH complex subunit 2 [K18462]
* WASHC3 (103063148): WASH complex subunit 3 [K18463]
* WASHC5 (103052798): WASH complex subunit 5 [K18464]
* WASHC4 (103067602): WASH complex subunit 4 [K18465]
* VPS26B (103058571): vacuolar protein sorting-associated protein 26A/B [K18466]
* VPS26A (103068141): vacuolar protein sorting-associated protein 26A/B [K18466]
* 103056350: vacuolar protein sorting-associated protein 29 [K18467]
* VPS29 (103057486): vacuolar protein sorting-associated protein 29 [K18467]
* VPS35 (103058360): vacuolar protein sorting-associated protein 35 [K18468]
* ACTR3B (103054777): actin-related protein 3 [K18584]
* ACTR3 (103056843): actin-related protein 3 [K18584]
* PRKCZ (103058747): protein kinase C zeta type isoform X1 [K18952; EC 2.7.11.13]
* SPART (103052303): spartin [K19366]
* SPG21 (103055374): maspardin [K19367]
* ZFYVE27 (103054776): protrudin [K19368]
* WIPF1 (103057041): WAS/WASL-interacting protein [K19475]
* WIPF2 (103066021): WAS/WASL-interacting protein [K19475]
* WIPF3 (103067317): WAS/WASL-interacting protein [K19475]
* IST1 (103064211): IST1 homolog [K19476]
* SH3GLB2 (103060461): endophilin-B2 [K21269]
* CBLB (103059707): E3 ubiquitin-protein ligase CBL-B [K22517; EC 2.3.2.27]
* CBLC (103066304): E3 ubiquitin-protein ligase CBL-C [K22518; EC 2.3.2.27]
* DNM2 (103057909): dynamin-2 isoform X1 [K23484; EC 3.6.5.5]
* SMAD3 (103067237): mothers against decapentaplegic homolog 3 [K23605]
* WASL (103055172): neural Wiskott-Aldrich syndrome protein [K23612]
* 112542086: neural Wiskott-Aldrich syndrome protein [K23612]
* CHMP4C (103050871): charged multivesicular body protein 4c [K24782]
